MapMan bin: Protein biosynthesis > mRNA quality control > NGD No-Go Decay > DOM34-HBS1 aberrant mRNA detection complex > component DOM34/LML1
Species: Capsicum annuum
Database: MapMan bin assignment (PLAZA 5.0)
Identifier: 17.3.3.1.1
Parent bin: Protein biosynthesis > mRNA quality control > NGD No-Go Decay > DOM34-HBS1 aberrant mRNA detection complex

Genes assigned to this bin (2):
- CAN.G186.68
- CAN.G541.24
